Fatty acid biosynthesis in Okibacterium fritillariae

Class: Lipid metabolism. Proteins placed by automatic annotation (unreviewed entries).

Member: beta-ketoacyl-[acyl-carrier-protein] synthase I (EC 2.3.1.41); beta-ketoacyl-[acyl-carrier-protein] synthase II (EC 2.3.1.179). Genes: SAMN06309945_1444 (A0A1T5JDS2)
  a fatty acyl-[ACP] + malonyl-[ACP] + H(+) = a 3-oxoacyl-[ACP] + holo-[ACP] + CO2 [RHEA:22836]
  (9Z)-hexadecenoyl-[ACP] + malonyl-[ACP] + H(+) = 3-oxo-(11Z)-octadecenoyl-[ACP] + holo-[ACP] + CO2 [RHEA:55040]
Other members. Genes: acpP (SAMN06309945_1445, A0A1T5JDU9)
